Starch and sucrose metabolism in Papillibacter cinnamivorans DSM 12816
Subsystem of AGORA2 Papillibacter cinnamivorans DSM 12816, a genome-scale metabolic model of Papillibacter cinnamivorans DSM 12816, version 2.01. It holds 7 reactions and 4 genes.
Reactions are grouped by the subsystem they have in other AGORA2 strains.

1. Amylomaltase (maltotriose) (AMALT1), EC 2.4.1.25
   Maltose + maltotriose -> D-glucose + Maltotetraose  (cytoplasm)
   Genes: B9A13_RS11695

2. Amylomaltase (maltotetraose) (AMALT2), EC 2.4.1.25
   Maltose + Maltotetraose -> D-glucose + maltopentaose  (cytoplasm)
   Genes: B9A13_RS11695

3. Amylomaltase (maltopentaose) (AMALT3), EC 2.4.1.25
   Maltose + maltopentaose -> D-glucose + Maltohexaose  (cytoplasm)
   Genes: B9A13_RS11695

4. Amylomaltase (maltohexaose) (AMALT4), EC 2.4.1.25
   Maltose + Maltohexaose -> D-glucose + maltoheptaose  (cytoplasm)
   Genes: B9A13_RS11695

5. glycogen synthase (ADPGlc) (GLCS1), EC 2.4.1.21
   ADP alpha-D-glucoside(2-) -> ADP + Glycogen + proton  (cytoplasm)
   Genes: B9A13_RS05795

6. glycogen phosphorylase (GLCP)
   Glycogen + hydrogenphosphate -> D-Glucose 1-phosphate  (cytoplasm)
   Genes: B9A13_RS05800

7. Glucose-1-phosphate cytidylyltransferase (EC 2.7.7.33) (G1PCT)
   CTP + D-Glucose 1-phosphate + proton <-> CDPglucose + Diphosphate  (cytoplasm)
   Genes: B9A13_RS12080

Genes: B9A13_RS11695, B9A13_RS12080, B9A13_RS05800, B9A13_RS05795